Glycolysis in Streptomyces yerevanensis NRRL B 16943
Subsystem of EMBL GEMs Streptomyces yerevanensis NRRL B 16943, a genome-scale metabolic model of Streptomyces yerevanensis NRRL B 16943. It holds 3 reactions and 2 genes.
The model file names no subsystems; reactions are grouped by the subsystem or pathway that their identifiers have in BiGG, VMH, KEGG or MetaCyc, so a group may be only a fragment of its pathway.

- ATP + 2 H+ + 2-Dehydro-D-gluconate => ADP + 6-Phospho-2-dehydro-D-gluconate in the cytosol. Dehydrogluconokinase (EC 2.7.1.13), encoded by WP_033328444.1.
- NADPH + 6-Phospho-2-dehydro-D-gluconate <=> 6-Phospho-D-gluconate + 2 H+ + NADP+ in the cytosol. Phosphogluconate 2 dehydrogenase (EC 1.1.1.43), encoded by WP_078491835.1.
- FAD [cytosol] + D-Gluconate [periplasm] <=> FADH2 [cytosol] + 2-Dehydro-D-gluconate [periplasm]. GADktpp (EC 1.1.99.3), no gene assigned.